A KEGG organism pathway
Organism: Calditerrivibrio nitroreducens (Prokaryotes > Bacteria > Deferribacterota > Calditerrivibrio)
Derived from the reference map by orthology, which does not show that the pathway is active here.

Reactions:
L-Glutamate => L-Glutamyl 5-phosphate. ATP + L-Glutamate <=> ADP + L-Glutamyl 5-phosphate (R00239, EC 2.7.2.11). Catalysed by glutamate 5-kinase: Calni_1260.
L-Glutamyl 5-phosphate => L-Glutamate 5-semialdehyde. L-Glutamate 5-semialdehyde + Orthophosphate + NADP+ <=> L-Glutamyl 5-phosphate + NADPH + H+ (R03313, EC 1.2.1.41). Catalysed by glutamate-5-semialdehyde dehydrogenase: Calni_1259.

Name of this pathway: Carbapenem biosynthesis - Calditerrivibrio nitroreducens
KEGG pathway cni00332
Class: Metabolism > Biosynthesis of other secondary metabolites

Carbapenems are broad-spectrum beta-lactam antibiotics, which are often considered as the antibiotics of last resort. A naturally occurring carbapenem, thienamycin, was first discovered in Streptomyces cattleya. This diagram shows how a simple carbapenem, carbapenem-3-carboxylate, is synthesized from malonyl-CoA and pyrroline-5-carboxylate. For structurally complex carbapenems, such as thienamycin, olivanic acid, epi-thienamycin and carbapenems of the OA-6129 group, uncertainty remains about the mechanism and timing for the inversion of the C-5 carbapenam bridgehead, the desaturation of the C-2/C-3 bond and the attachment of the C-2 and C-6 side chains.
